DNA replication - Candidatus Nitricoxidivorans perseverans
KEGG pathway npv03030
Organism: Candidatus Nitricoxidivorans perseverans (Prokaryotes > Bacteria > Betaproteobacteria > Nitricoxidivorans)
Genes are placed on KEGG's reference pathway by orthology. The organism may not use every step.
Class: Genetic Information Processing > Replication and repair

Genes
- OHM77_01710: exonuclease domain-containing protein [K02342; EC 2.7.7.7]
- dnaQ (OHM77_03030): DNA polymerase III subunit epsilon [K02342; EC 2.7.7.7]
- dnaE (OHM77_07495): DNA polymerase III subunit alpha [K02337; EC 2.7.7.7]
- dnaX (OHM77_01450): DNA polymerase III subunit gamma/tau [K02343; EC 2.7.7.7]
- holB (OHM77_03195): DNA polymerase III subunit delta' [K02341; EC 2.7.7.7]
- holA (OHM77_07580): DNA polymerase III subunit delta [K02340; EC 2.7.7.7]
- OHM77_12610: DNA polymerase III subunit chi [K02339; EC 2.7.7.7]
- dnaN (OHM77_09215): DNA polymerase III subunit beta [K02338; EC 2.7.7.7]
- dnaB (OHM77_00300): replicative DNA helicase [K02314; EC 5.6.2.3]
- dnaG (OHM77_07625): DNA primase [K02316; EC 2.7.7.101]
- OHM77_00750: single-stranded DNA-binding protein [K03111]
- ssb (OHM77_11910): single-stranded DNA-binding protein [K03111]
- rnhA (OHM77_03025): ribonuclease HI [K03469; EC 3.1.26.4]
- rnhB (OHM77_02665): ribonuclease HII [K03470; EC 3.1.26.4]
- OHM77_10285: DNA polymerase I [K02335; EC 2.7.7.7]
- ligA (OHM77_01775): NAD-dependent DNA ligase LigA [K01972; EC 6.5.1.2]
